Gut microbiome atlas model msp_0827: Amino sugar and nucleotide sugar metabolism
Organism: unclassified Odoribacteraceae (metagenomic species pangenome msp_0827)
14 reactions.
The model file names no subsystems; reactions are grouped by the subsystem or pathway that their identifiers have in BiGG, VMH, KEGG or MetaCyc, so a group may be only a fragment of its pathway.

1. Hexosaminidase (rxn00016), EC 3.2.1.52
   H2O + Chitobiose => 2 N-Acetyl-D-glucosamine  (cytosol)

2. N-Acyl-D-glucosamine 2-epimerase (rxn00897), EC 5.1.3.8
   N-Acetyl-D-glucosamine <=> N-Acetyl-D-mannosamine  (cytosol)

3. N-Acetylneuraminate pyruvate-lyase (pyruvate-phosphorylating) (rxn01316), EC 2.5.1.56, 4.1.3.19
   H2O + Phosphoenolpyruvate + N-Acetyl-D-mannosamine => Phosphate + H+ + Neu5Ac  (cytosol)

4. CTP:N-acylneuraminate cytidylyltransferase (rxn00827), EC 2.7.7.43
   CTP + Neu5Ac => PPi + CMP-N-acetylneuraminate  (cytosol)

5. UDP-N-acetyl-D-glucosamine 4-epimerase (rxn00295), EC 5.1.3.7
   UDP-N-acetylglucosamine <=> UDP-N-acetyl-D-galactosamine  (cytosol)

6. rxn04703, EC 1.1.1.-
   H2O + 2 NAD + UDP-N-acetyl-D-galactosamine => 2 NADH + 3 H+ + UDP-N-acetyl-D-galactosaminuronic acid  (cytosol)

7. Phosphoenolpyruvate:UDP-N-acetyl-D-glucosamine (rxn00461), EC 2.5.1.7
   UDP-N-acetylglucosamine + Phosphoenolpyruvate <=> Phosphate + H+ + UDP-N-acetylglucosamine enolpyruvate  (cytosol)

8. UDP-N-acetylmuramate:NADP+ oxidoreductase (rxn02285), EC 1.1.1.158
   NADPH + H+ + UDP-N-acetylglucosamine enolpyruvate => NADP + UDP-MurNAc  (cytosol)

9. D-Glucosamine 1-phosphate 1,6-phosphomutase (rxn01485), EC 5.4.2.10, 5.4.2.2
   D-Glucosamine1-phosphate <=> D-Glucosamine phosphate  (cytosol)

10. D-Glucosamine-6-phosphate ketol-isomerase(deaminating) (rxn00552), EC 3.5.99.6
   H2O + D-Glucosamine phosphate <=> NH3 + D-fructose-6-phosphate  (cytosol)

11. CTP:N-acylneuraminate cytidylyltransferase (rxn02943), EC 2.7.7.43
   CTP + NeuNGc => PPi + CMP-NeuNGc  (cytosol)

12. N-Acetylneuraminate 9-phosphate pyruvate-lyase (rxn03064), EC 2.5.1.56, 2.5.1.57
   H2O + Phosphoenolpyruvate + N-Acetylmannosamine 6-phosphate => Phosphate + H+ + N-Acetylneuraminate 9-phosphate  (cytosol)

13. Acetyl-CoA:D-glucosamine-1-phosphate N-acetyltransferase (rxn03638), EC 2.3.1.157, 2.3.1.4
   Acetyl-CoA + D-Glucosamine1-phosphate => CoA + H+ + N-Acetyl-D-glucosamine1-phosphate  (cytosol)

14. rxn07476, EC 2.7.8.-
   Undecaprenylphosphate + UDP-L-Ara4FN <=> UDP + Undecaprenyl phosphate alpha-L-Ara4FN  (cytosol)